Pathway: Vitamin B6 metabolism - Sinorhizobium sp. CCBAU 05631
KEGG pathway sino00750
Organism: Sinorhizobium sp. CCBAU 05631 (Prokaryotes > Bacteria > Alphaproteobacteria > Sinorhizobium)
Genes are placed on KEGG's reference pathway by orthology. The organism may not use every step.
Class: Metabolism > Metabolism of cofactors and vitamins

Pyridoxal phosphate biosynthesis, erythrose-4P => pyridoxal-P (module M00124, partly present)
Step 1: D-Erythrose 4-phosphate <=> 4-Phospho-D-erythronate. Reaction R01825. No gene is listed for this step.
Step 2: 4-Phospho-D-erythronate <=> 2-Oxo-3-hydroxy-4-phosphobutanoate. Reaction R04210. No gene is listed for this step.
Step 3: 2-Oxo-3-hydroxy-4-phosphobutanoate <=> O-Phospho-4-hydroxy-L-threonine. O-Phospho-4-hydroxy-L-threonine + 2-Oxoglutarate <=> 2-Oxo-3-hydroxy-4-phosphobutanoate + L-Glutamate (R05085, EC 2.6.1.52). Catalysed by phosphoserine aminotransferase: SS05631_c31750.
Step 4: O-Phospho-4-hydroxy-L-threonine => 2-Amino-3-oxo-4-phosphonooxybutyrate. O-Phospho-4-hydroxy-L-threonine + NAD+ <=> 2-Amino-3-oxo-4-phosphonooxybutyrate + NADH + H+ (R05681, EC 1.1.1.262). Catalysed by 4-hydroxythreonine-4-phosphate dehydrogenase: SS05631_c28840, SS05631_c08800, SS05631_b53530.
Step 5: 2-Amino-3-oxo-4-phosphonooxybutyrate => 3-Amino-2-oxopropyl phosphate. 2-Amino-3-oxo-4-phosphonooxybutyrate <=> 3-Amino-2-oxopropyl phosphate + CO2 (R07406, EC 1.1.1.262). Catalysed by 4-hydroxythreonine-4-phosphate dehydrogenase: SS05631_c28840, SS05631_c08800, SS05631_b53530.
Step 6: 3-Amino-2-oxopropyl phosphate => Pyridoxine phosphate. 3-Amino-2-oxopropyl phosphate + 1-Deoxy-D-xylulose 5-phosphate <=> Pyridoxine phosphate + Orthophosphate + 2 H2O (R05838, EC 2.6.99.2). Catalysed by pyridoxine 5-phosphate synthase: SS05631_c21530.
Step 7: Pyridoxine phosphate => Pyridoxal phosphate. Pyridoxine phosphate + Oxygen <=> Hydrogen peroxide + Pyridoxal phosphate (R00278, EC 1.4.3.5). Catalysed by pyridoxamine 5'-phosphate oxidase: SS05631_c06080.

Further reactions
O-Phospho-4-hydroxy-L-threonine => 4-Hydroxy-L-threonine. O-Phospho-4-hydroxy-L-threonine + H2O <=> 4-Hydroxy-L-threonine + Orthophosphate (R05086, EC 4.2.3.1). Catalysed by threonine synthase: SS05631_c06410.
Pyridoxal => Pyridoxal phosphate. ATP + Pyridoxal <=> ADP + Pyridoxal phosphate (R00174, EC 2.7.1.35). Catalysed by pyridoxine kinase: SS05631_c37420.
Pyridoxine <=> Pyridoxal. Pyridoxine + Oxygen <=> Pyridoxal + Hydrogen peroxide (R01711, EC 1.4.3.5). Catalysed by pyridoxamine 5'-phosphate oxidase: SS05631_c06080.
Pyridoxine => Pyridoxine phosphate. ATP + Pyridoxine <=> ADP + Pyridoxine phosphate (R01909, EC 2.7.1.35). Catalysed by pyridoxine kinase: SS05631_c37420.
Pyridoxamine phosphate => Pyridoxal phosphate. Pyridoxamine phosphate + H2O + Oxygen <=> Pyridoxal phosphate + Ammonia + Hydrogen peroxide (R00277, EC 1.4.3.5). Catalysed by pyridoxamine 5'-phosphate oxidase: SS05631_c06080.
Pyridoxamine <=> Pyridoxal. Pyridoxamine + H2O + Oxygen <=> Pyridoxal + Ammonia + Hydrogen peroxide (R01710, EC 1.4.3.5). Catalysed by pyridoxamine 5'-phosphate oxidase: SS05631_c06080.
Pyridoxamine => Pyridoxamine phosphate. ATP + Pyridoxamine <=> ADP + Pyridoxamine phosphate (R02493, EC 2.7.1.35). Catalysed by pyridoxine kinase: SS05631_c37420.
